Pathway: TGF-beta signaling pathway - Crotalus tigris (Tiger rattlesnake)
KEGG pathway ctig04350
Organism: Crotalus tigris (Tiger rattlesnake) (Eukaryotes > Animals > Reptiles > Squamata)
Derived from the reference map by orthology, which does not show that the pathway is active here.
Class: Environmental Information Processing > Signal transduction

[Interactions and regulation (reference wiring, genes placed by orthology)]
  BMP2 group (BMP2, BMP4, BMP6, 120299534 [BMP2], 120312041 [BMP2]) activates BMPR1A/BMPR1B/ACVR1.
  BMPR1A/BMPR1B/ACVR1 activates SMAD1 group (SMAD1, SMAD5, SMAD9, 120301699 [SMAD9]) by phosphorylation.
  BMPR1A/BMPR1B/ACVR1 binds BMPR2/ACVR2A and NEO1.
  INHBB activates BMPR1A/BMPR1B/ACVR1.
  The complex of SMAD4 + SMAD1 group induces expression of 120298741 [HAMP].
  The complex of Fe3+ + 120315572 [TF] activates TFRC.
  TFRC activates TFR2.
  Fe3+ binds 120315572 [TF].
  RGMA/RGMB binds BMPR1A/BMPR1B/ACVR1.
  SMAD1 group activates SMAD4.
  GREM1/GREM2 inhibits BMP4 group (BMP2, BMP4, BMP5, BMP6, BMP7, BMP8A, GDF5, GDF6, GDF7, AMH, 120299534 [BMP2], 120312041 [BMP2]).
  BMP4 group activates BMPR2/AMHR2.
  120313288 [NBL1] inhibits BMP4 group.
  CHRD inhibits BMP4 group.
  120299534 [BMP2] group (BMP2, BMP4, 120299534 [BMP2], 120312041 [BMP2]) activates BMPR1A/BMPR1B/ACVR1.
  NOG/120315861 [NOG] inhibits BMP4 group.
  BAMBI inhibits BMPR1A/BMPR1B/ACVR1.
  The complex of SMAD4 + SMAD1 group induces expression of ID1 group (ID1, ID2, ID3, ID4).
  MAPK1/120304407 [ERK] inhibits SMAD1 group and SMAD3/120317890 [SMAD2].
  SMAD3/120317890 [SMAD2] activates SMAD4.
  TMEM53 inhibits SMAD1 group.
  LEMD3 inhibits SMAD1 group and SMAD3/120317890 [SMAD2].
  THBS1 inhibits LTBP1.
  LTBP1 inhibits TGFB1 group (TGFB1, TGFB2, TGFB3, 120297457 [TGFB2], 120317025 [TGFB2]).
  TGFB1 group activates TGFBR2/120299217 [TGFBR2].
  TGFBR2/120299217 [TGFBR2] activates RHOA/120297613 [RHOA] and PPP2R1A/PPP2CB/PPP2CA.
  PPP2R1A/PPP2CB/PPP2CA activates RPS6KB2/RPS6KB1 by dephosphorylation.
  RHOA/120297613 [RHOA] activates ROCK1.
  DCN inhibits TGFB1 group.
  IFNG indirectly activates SMAD6/120317122 [SMAD6].
  SMAD6/120317122 [SMAD6] inhibits SMAD3/120317890 [SMAD2] and SMAD1 group.
  SMAD6/120317122 [SMAD6] binds SMURF2/SMURF1.
  SMURF2/SMURF1 inhibits the complex of TGFBR2/120299217 [TGFBR2] + TGFBR1.
  TNF indirectly activates SMAD6/120317122 [SMAD6].
  BAMBI inhibits TGFBR1.
  TGFBR1 activates SMAD3/120317890 [SMAD2] by phosphorylation.
  ZFYVE9/ZFYVE16 dissociates from SMAD3/120317890 [SMAD2].
  The complex of SMAD4 + SMAD3/120317890 [SMAD2] activates the complex of TFDP1 + E2F4/E2F5 + RBL1.
  The complex of TFDP1 + E2F4/E2F5 + RBL1 represses expression of MYC.
  The complex of SKP1 + CUL1 + RBX1 inhibits SMAD3/120317890 [SMAD2].
  SKI binds the complex of 120298012 [NCOR1] + SKIL + HDAC1/HDAC2 + SIN3A.
  The complex of SKI + 120298012 [NCOR1] + SKIL + HDAC1/HDAC2 + SIN3A inhibits SMAD4.
  FMOD inhibits TGFB1 group.
  EMP3 binds TGFBR2/120299217 [TGFBR2].
  LRRC32/NRROS activates TGFB1 group by binding.
  TGIF1/TGIF2 inhibits SMAD3/120317890 [SMAD2].
  FST inhibits INHBA/INHBB/120311316 [INHBE].
  INHBA/INHBB/120311316 [INHBE] activates ACVR2A/ACVR2B.
  INHBA/INHBB/120311316 [INHBE] inhibits TGFB1 group and NODAL.
  NODAL activates ACVR2A/ACVR2B.
  120307228 [LEFTY] inhibits TGFB1 group and NODAL.
  BAMBI inhibits ACVR1/ACVR1B.
  ACVR1/ACVR1B activates SMAD3/120317890 [SMAD2] by phosphorylation.
  ACVR1B/ACVR1C activates SMAD3/120317890 [SMAD2] by phosphorylation.
  The complex of SMAD4 + SMAD3/120317890 [SMAD2] induces expression of PITX2.

[Genes]
  SKP1 (120305515): S-phase kinase-associated protein 1 isoform X1 [K03094]
  TNF (120313450): tumor necrosis factor [K03156]
  CUL1 (120316551): cullin-1 isoform X1 [K03347]
  PPP2R1A (120298685): serine/threonine-protein phosphatase 2A 65 kDa regulatory subunit A alpha isoform [K03456]
  RBX1 (120304681): E3 ubiquitin-protein ligase RBX1 [K03868; EC 2.3.2.32]
  MAPK1 (120303124): mitogen-activated protein kinase 1 [K04371; EC 2.7.11.24]
  120304407: mitogen-activated protein kinase 1-like [K04371; EC 2.7.11.24]
  MYC (120304829): myc proto-oncogene protein isoform X1 [K04377]
  PPP2CB (120303758): serine/threonine-protein phosphatase 2A catalytic subunit beta isoform [K04382; EC 3.1.3.16]
  PPP2CA (120305511): serine/threonine-protein phosphatase 2A catalytic subunit alpha isoform isoform X1 [K04382; EC 3.1.3.16]
  120299217: TGF-beta receptor type-2-like [K04388; EC 2.7.11.30]
  TGFBR2 (120308137): TGF-beta receptor type-2 isoform X1 [K04388; EC 2.7.11.30]
  EP300 (120304682): histone acetyltransferase p300 [K04498; EC 2.3.1.48]
  CREBBP (120315672): CREB-binding protein isoform X1 [K04498; EC 2.3.1.48]
  120317890: mothers against decapentaplegic homolog 2 [K04500]
  SMAD4 (120296769): mothers against decapentaplegic homolog 4 isoform X1 [K04501]
  120297613: transforming protein RhoA-like [K04513]
  RHOA (120303980): transforming protein RhoA [K04513]
  ROCK1 (120301395): rho-associated protein kinase 1 isoform X1 [K04514; EC 2.7.11.39]
  120298012: nuclear receptor co-repressor 1 [K04650]
  CHRD (120313963): chordin [K04657]
  NOG (120308082): noggin [K04658]
  120315861: noggin [K04658]
  DCN (120307479): decorin [K04660]
  FST (120313711): follistatin isoform X1 [K04661]
  BMP4 (120297875): bone morphogenetic protein 4 [K04662]
  BMP5 (120297573): bone morphogenetic protein 5 [K04663]
  GDF5 (120297032): growth/differentiation factor 5 [K04664]
  AMH (120301359): muellerian-inhibiting factor [K04665]
  NODAL (120303437): nodal homolog [K04666]
  INHBA (120305243): inhibin beta A chain [K04667]
  120307228: left-right determination factor [K04668]
  ACVR2A (120301136): activin receptor type-2A isoform X1 [K04670; EC 2.7.11.30]
  BMPR2 (120313103): bone morphogenetic protein receptor type-2 [K04671; EC 2.7.11.30]
  AMHR2 (120309975): anti-Muellerian hormone type-2 receptor isoform X1 [K04672; EC 2.7.11.30]
  BMPR1A (120307998): bone morphogenetic protein receptor type-1A [K04673; EC 2.7.11.30]
  TGFBR1 (120310061): TGF-beta receptor type-1 isoform X1 [K04674; EC 2.7.11.30]
  ACVR1 (120304602): activin receptor type-1 isoform X1 [K04675; EC 2.7.11.30]
  SMAD1 (120306209): mothers against decapentaplegic homolog 1 [K04676]
  120317122: mothers against decapentaplegic homolog 6 [K04677]
  SMAD6 (120320151): mothers against decapentaplegic homolog 6 [K04677]
  SMURF2 (120300598): E3 ubiquitin-protein ligase SMURF2 isoform X1 [K04678; EC 2.3.2.26]
  SMURF1 (120315637): E3 ubiquitin-protein ligase SMURF1 isoform X1 [K04678; EC 2.3.2.26]
  ZFYVE9 (120297405): MAD, mothers against decapentaplegic interacting protein [K04679]
  ZFYVE16 (120297743): MAD, mothers against decapentaplegic interacting protein [K04679]
  ID1 (120317334): DNA-binding protein inhibitor ID-1 [K04680]
  RBL1 (120297011): retinoblastoma-like protein 1 isoform X1 [K04681]
  E2F4 (120300957): transcription factor E2F4 isoform X1 [K04682]
  E2F5 (120308864): transcription factor E2F5 [K04682]
  TFDP1 (120310588): transcription factor Dp-1 isoform X1 [K04683]
  SP1 (120309973): transcription factor Sp1 isoform X1 [K04684]
  PITX2 (120305914): pituitary homeobox 2 isoform X1 [K04686]
  IFNG (120307681): interferon gamma [K04687]
  RPS6KB2 (120306946): ribosomal protein S6 kinase beta-2 [K04688; EC 2.7.11.1]
  RPS6KB1 (120310973): ribosomal protein S6 kinase beta-1 [K04688; EC 2.7.11.1]
  HDAC1 (120301798): histone deacetylase 1 [K06067; EC 3.5.1.98]
  HDAC2 (120305212): histone deacetylase 2 [K06067; EC 3.5.1.98]
  TFRC (120317304): transferrin receptor protein 1 isoform X1 [K06503]
  NEO1 (120306348): neogenin [K06766]
  FBN1 (120315152): fibrillin-1 isoform X1 [K06825]
  RGMB (120318867): RGM domain family member B [K06847]
  FMOD (120306697): fibromodulin [K08121]
  BAMBI (120317318): BMP and activin membrane-bound inhibitor homolog isoform X1 [K10162]
  SIN3A (120308172): paired amphipathic helix protein Sin3a [K11644]
  TGFB1 (120319885): transforming growth factor beta-1 proprotein [K13375]
  120297457: transforming growth factor beta-2 [K13376]
  TGFB2 (120306706): transforming growth factor beta-2 proprotein [K13376]
  120317025: transforming growth factor beta-2 [K13376]
  TGFB3 (120311758): transforming growth factor beta-3 proprotein [K13377]
  ACVR1B (120305450): activin receptor type-1B isoform X1 [K13567; EC 2.7.11.30]
  ACVR1C (120304605): activin receptor type-1C isoform X1 [K13568; EC 2.7.11.30]
  BMPR1B (120298803): bone morphogenetic protein receptor type-1B [K13578; EC 2.7.11.30]
  ACVR2B (120304070): activin receptor type-2B isoform X1 [K13596; EC 2.7.11.30]
  120315572: transferrin [K14736]
  BMP6 (120311109): bone morphogenetic protein 6 isoform X1 [K16620]
  BMP7 (120307940): bone morphogenetic protein 7 isoform X1 [K16621]
  BMP8A (120301209): bone morphogenetic protein 8A [K16622]
  SMAD5 (120304371): mothers against decapentaplegic homolog 5 [K16790]
  SMAD9 (120300803): mothers against decapentaplegic homolog 9 [K16791]
  120301699: mothers against decapentaplegic homolog 9 [K16791]
  THBS1 (120307674): thrombospondin-1 [K16857]
  ID2 (120302897): DNA-binding protein inhibitor ID-2 [K17693]
  ID3 (120304123): DNA-binding protein inhibitor ID-3 [K17694]
  ID4 (120298681): DNA-binding protein inhibitor ID-4 [K17695]
  SKIL (120305695): Ski-like protein [K18499]
  TGIF1 (120311479): homeobox protein TGIF1 [K19383]
  LEMD3 (120315004): inner nuclear membrane protein Man1 isoform X1 [K19410]
  TGIF2 (120299185): homeobox protein TGIF2 isoform X1 [K19553]
  120313288: neuroblastoma suppressor of tumorigenicity 1 [K19558]
  LTBP1 (120312088): latent transforming growth factor beta binding protein 1 [K19559]
  GDF6 (120301517): growth/differentiation factor 6 [K20012]
  GDF7 (120317601): growth/differentiation factor 7 [K20013]
  120299534: bone morphogenetic protein 2 [K21283]
  120312041: bone morphogenetic protein 2 [K21283]
  BMP2 (120315300): bone morphogenetic protein 2 isoform X1 [K21283]
  INHBB (120297117): inhibin beta B chain [K22687]
  120311316: inhibin beta E chain [K22689]
  RGMA (120315277): repulsive guidance molecule A [K23096]
  120298741: hepcidin [K23106]
  GREM1 (120309775): gremlin [K23318]
  GREM2 (120310246): gremlin [K23318]
  THSD4 (120306603): thrombospondin type-1 domain-containing protein 4 [K23377]
  SMAD3 (120320154): mothers against decapentaplegic homolog 3 [K23605]
  TFR2 (120299736): transferrin receptor protein 2 isoform X1 [K23910]
  EMP3 (120304477): epithelial membrane protein 3 [K26257]
  LRRC32 (120316525): transforming growth factor beta activator LRRC32 [K26316]
  NRROS (120315575): transforming growth factor beta activator LRRC33 [K26317]
  SKI (120319100): Ski oncogene [K26503]
  TMEM53 (120308107): transmembrane protein 53 [K28359]
